3-phosphoinositide biosynthesis

Organism: Solanum melongena
Source: EggplantCyc enzyme list, placed on PMN pathways by enzyme name (computationally predicted pathway/genome database)

Reactions in order:
1. a CDP-diacylglycerol + myo-inositol => a 1-phosphatidyl-1D-myo-inositol + CMP + H+ (EC 2.7.8.11; 2.7.8.11-RXN)
   enzyme: phosphatidylinositol synthase, encoded by SME2.5_06656.1_G00006.1
2. a 1-phosphatidyl-1D-myo-inositol + ATP => a 1-phosphatidyl-1D-myo-inositol 3-phosphate + ADP + H+ (EC 2.7.1.137; 1-PHOSPHATIDYLINOSITOL-3-KINASE-RXN)
   enzyme: phosphatidylinositol 3-kinase, encoded by SME2.5_00044.1_G00020.1
3. a 1-phosphatidyl-1D-myo-inositol 3-phosphate + ATP => 1-phosphatidyl-1D-myo-inositol 3,5-bisphosphate + ADP + H+ (EC 2.7.1.150; 2.7.1.150-RXN)
   enzyme: phosphatidylinositol-3-phosphate 5-kinase, encoded by SME2.5_03608.1_G00002.1, SME2.5_04233.1_G00002.1, SME2.5_04355.1_G00003.1, SME2.5_05452.1_G00013.1, SME2.5_00569.1_G00012.1, SME2.5_00832.1_G00007.1, SME2.5_01003.1_G00001.1, SME2.5_01003.1_G00003.1, SME2.5_01169.1_G00004.1, SME2.5_08728.1_G00001.1, SME2.5_11078.1_G00003.1
   follows step 4
4. 1-phosphatidyl-1D-myo-inositol 3,5-bisphosphate + H2O => a 1-phosphatidyl-1D-myo-inositol 3-phosphate + phosphate (EC 3.1.3; RXN-10938)
   enzyme: PI(3,5)P25'phosphatase, encoded by SME2.5_19243.1_G00001.1, SME2.5_04900.1_G00003.1, SME2.5_05838.1_G00005.1, SME2.5_06063.1_G00001.1, SME2.5_06063.1_G00002.1, SME2.5_06378.1_G00003.1, SME2.5_01145.1_G00001.1, SME2.5_10181.1_G00001.1, SME2.5_11356.1_G00003.1
5. a 1-phosphatidyl-1D-myo-inositol + ATP => a 1-phosphatidyl-1D-myo-inositol 4-phosphate + ADP + H+ (EC 2.7.1.67; 1-PHOSPHATIDYLINOSITOL-KINASE-RXN)
   enzyme: phosphatidylinositol 4-kinase, encoded by SME2.5_13490.1_G00001.1, SME2.5_14941.1_G00001.1, SME2.5_15068.1_G00001.1, SME2.5_15068.1_G00003.1, SME2.5_00085.1_G00031.1, SME2.5_18656.1_G00001.1, SME2.5_23697.1_G00001.1, SME2.5_24555.1_G00001.1, SME2.5_26911.1_G00001.1, SME2.5_28306.1_G00001.1, SME2.5_29029.1_G00001.1, SME2.5_29187.1_G00001.1, SME2.5_30784.1_G00001.1, SME2.5_31775.1_G00001.1, SME2.5_03611.1_G00001.1, SME2.5_00230.1_G00018.1, SME2.5_04333.1_G00005.1, SME2.5_04982.1_G00002.1, SME2.5_00697.1_G00013.1, SME2.5_07233.1_G00003.1, SME2.5_07233.1_G00004.1, SME2.5_00900.1_G00002.1, SME2.5_01185.1_G00010.1
   follows step 1
6. a 1-phosphatidyl-1D-myo-inositol 4-phosphate + ATP => a 1-phosphatidyl-1D-myo-inositol 4,5-bisphosphate + ADP + H+ (EC 2.7.1.68; 2.7.1.68-RXN)
   enzyme: phosphatidylinositol 4 phosphate 5 kinase, encoded by SME2.5_00044.1_G00027.1, SME2.5_02264.1_G00008.1, SME2.5_00091.1_G00020.1, SME2.5_00104.1_G00002.1, SME2.5_02946.1_G00004.1, SME2.5_00169.1_G00009.1, SME2.5_04436.1_G00003.1, SME2.5_00538.1_G00007.1, SME2.5_07729.1_G00003.1, SME2.5_09495.1_G00002.1, SME2.5_01599.1_G00007.1, SME2.5_01702.1_G00013.1
7. a 1-phosphatidyl-1D-myo-inositol 4,5-bisphosphate + ATP => 1-phosphatidyl-1D-myo-inositol 3,4,5-trisphosphate + ADP + H+ (EC 2.7.1.153; 2.7.1.153-RXN)
   no enzyme is linked to this step in the database
8. a 1-phosphatidyl-1D-myo-inositol 4-phosphate + ATP => a 1-phosphatidyl-1D-myo-inositol 3,4-bisphosphate + ADP + H+ (EC 2.7.1.154; 2.7.1.154-RXN)
   no enzyme is linked to this step in the database
   follows step 5

Genes (57): SME2.5_06656.1_G00006.1, SME2.5_00044.1_G00020.1, SME2.5_03608.1_G00002.1, SME2.5_04233.1_G00002.1, SME2.5_04355.1_G00003.1, SME2.5_05452.1_G00013.1, SME2.5_00569.1_G00012.1, SME2.5_00832.1_G00007.1, SME2.5_01003.1_G00001.1, SME2.5_01003.1_G00003.1, SME2.5_01169.1_G00004.1, SME2.5_08728.1_G00001.1, SME2.5_11078.1_G00003.1, SME2.5_19243.1_G00001.1, SME2.5_04900.1_G00003.1, SME2.5_05838.1_G00005.1, SME2.5_06063.1_G00001.1, SME2.5_06063.1_G00002.1, SME2.5_06378.1_G00003.1, SME2.5_01145.1_G00001.1, SME2.5_10181.1_G00001.1, SME2.5_11356.1_G00003.1, SME2.5_13490.1_G00001.1, SME2.5_14941.1_G00001.1, SME2.5_15068.1_G00001.1, SME2.5_15068.1_G00003.1, SME2.5_00085.1_G00031.1, SME2.5_18656.1_G00001.1, SME2.5_23697.1_G00001.1, SME2.5_24555.1_G00001.1, SME2.5_26911.1_G00001.1, SME2.5_28306.1_G00001.1, SME2.5_29029.1_G00001.1, SME2.5_29187.1_G00001.1, SME2.5_30784.1_G00001.1, SME2.5_31775.1_G00001.1, SME2.5_03611.1_G00001.1, SME2.5_00230.1_G00018.1, SME2.5_04333.1_G00005.1, SME2.5_04982.1_G00002.1, SME2.5_00697.1_G00013.1, SME2.5_07233.1_G00003.1, SME2.5_07233.1_G00004.1, SME2.5_00900.1_G00002.1, SME2.5_01185.1_G00010.1, SME2.5_00044.1_G00027.1, SME2.5_02264.1_G00008.1, SME2.5_00091.1_G00020.1, SME2.5_00104.1_G00002.1, SME2.5_02946.1_G00004.1, SME2.5_00169.1_G00009.1, SME2.5_04436.1_G00003.1, SME2.5_00538.1_G00007.1, SME2.5_07729.1_G00003.1, SME2.5_09495.1_G00002.1, SME2.5_01599.1_G00007.1, SME2.5_01702.1_G00013.1

Identifier: PWY-6352
Synonyms: phosphatidylinositol-3,4-bisphosphate biosynthesis; phosphatidylinositol 3-phosphate biosynthesis; phosphatidylinositol-3,4,5-triphosphate biosynthesis
Pathway class: Phospholipid Biosynthesis
Linked pathways: myo-inositol -> myo-inositol biosynthesis
Evidence in the reference record: computational

Summary (from the reference record of this pathway):
Phosphoinositides play a key role in signal transduction in the eukaryotic cell, transmitting signals from the cell surface to modulate intracellular processes. One well known phosphoinositide pathway produces the secondary messengers D-myo-inositol (1,4,5)-trisphosphate and diacylglycerol and is described in D-myo-inositol (1,4,5)-trisphosphate biosynthesis.

The 3-phosphoinositide pathway described here is another one of the major pathways of intracellular signal transduction. At the center of this pathway are the phosphatidylinositol 3-kinases (PI 3-kinases), enzymes that produce the monophosphate phosphatidylinositol 3-phosphate, the bisphosphate phosphatidylinositol 3,4-bisphosphate and the trisphosphate phosphatidylinositol 3,4,5-trisphosphate, all important compounds in signaling cascades that influences a wide variety of cellular functions.

The 3-phosphoinositide pathway has been implicated in growth factor-dependent mitogenesis, membrane ruffling and glucose uptake, cell proliferation, oncogenic transformation, cell survival, cell migration, and intracellular protein trafficking. [PMID 8086005]. Some of the products of the PI 3-kinases, namely phosphatidylinositol 3,4-bisphosphate and the trisphosphate phosphatidylinositol 3,4,5-trisphosphate, are almost absent in quiescent cells but are produced rapidly upon stimulation by a variety of factors, suggesting a likely function as second messengers. In addition, these compounds do not seem to be substrates for phospholipases C [PMID 2553693], and it has been proposed that they may act via the activation of certain protein kinases such as Akt/RAC/PKB and certain protein kinase C isoforms [PMID 8181054, 7798235].

The enzymes responsible for the generation of 3' phosphoinositides, phosphatidylinositol 3-kinases, have been assigned to three classes based on structural similarity, substrate specificity, and probable mechanism of activation [PMID 9247130].

Class I is composed of heterodimeric enzymes, each containing one catalytic subunit, encoded by PIK3CA, PIK3CB, PIK3CG or PIK3CD, and one regulatory subunit, encoded by PIK3R1, PIK3R2, PIK3R3, PIK3R5 or PIK3R6. Even though all class I enzymes can phosphorylate in vitro phosphatidylinositol, a 1-phosphatidyl-1D-myo-inositol 4-phosphate and a 1-phosphatidyl-1D-myo-inositol 4,5-bisphosphate, only the later is beleived to be the in vivo substrate (EC 2.7.1.153).

Class II enzymes are monomeric proteins that are distinguished by a carboxy-terminal C2 (CalB) Ca2+-binding domain [PMID 9632630], and are encoded by PIK3C2A, PIK3C2B and PIK3C2G. They accept several types of substrates, and are the only mammalian enzyme thought to catalyze EC 2.7.1.154.

Class III enzymes are heterodimeric, composed of a catalytic subunit (PIK3C3) and a regulatory subunit (PIK3R4). These enzymes, which are homologs of the yeast Vps34p protein, can only phosphorylate an L-1-phosphatidyl-inositol (EC 2.7.1.137).
